Organism: Amborella trichopoda
Source: MapMan bin assignment (PLAZA 5.0)

Factor (1):
ATR0733G225

Factor (1):
ATR0751G163

MapMan bin: Photosynthesis > photophosphorylation > cytochrome b6/f complex > assembly > CCS cytochrome f/c6 maturation system (system II)
Identifier: 1.1.2.9.2
Parent bin: Photosynthesis > photophosphorylation > cytochrome b6/f complex > assembly
Child terms with annotated genes: Photosynthesis > photophosphorylation > cytochrome b6/f complex > assembly > CCS cytochrome f/c6 maturation system (system II) > assembly factor (Ccs1/CcsB) (1); Photosynthesis > photophosphorylation > cytochrome b6/f complex > assembly > CCS cytochrome f/c6 maturation system (system II) > assembly factor (Ccs5/CcdA) (1)
